# Glycerophospholipid metabolism - Kerstersia gyiorum
KEGG pathway kgy00564
Organism: Kerstersia gyiorum (Prokaryotes > Bacteria > Betaproteobacteria > Kerstersia)
Genes are placed on KEGG's reference pathway by orthology. The organism may not use every step.
Class: Metabolism > Lipid metabolism

Phosphatidylethanolamine (PE) biosynthesis, PA => PS => PE (module M00093, complete in this genome)
1. Phosphatidate => CDP-diacylglycerol. CTP + Phosphatidate <=> Diphosphate + CDP-diacylglycerol (R01799, EC 2.7.7.41). Catalysed by phosphatidate cytidylyltransferase: EHF36_08590.
2. CDP-diacylglycerol => Phosphatidylserine. CDP-diacylglycerol + L-Serine <=> CMP + Phosphatidylserine (R01800, EC 2.7.8.8). Catalysed by CDP-diacylglycerol---serine O-phosphatidyltransferase: pssA (EHF36_09995).
3. Phosphatidylserine => Phosphatidylethanolamine. Phosphatidylserine <=> Phosphatidylethanolamine + CO2 (R02055, EC 4.1.1.65). Catalysed by phosphatidylserine decarboxylase: psd (EHF36_01880), psd (EHF36_14810).

Further reactions
* 1,2-Diacyl-sn-glycerol => Phosphatidate. ATP + 1,2-Diacyl-sn-glycerol <=> ADP + Phosphatidate (R02240, EC 2.7.1.107). Catalysed by diacylglycerol kinase (ATP): EHF36_03530.
* Phosphatidylcholine => Choline phosphate + 1,2-Diacyl-sn-glycerol. Phosphatidylcholine + H2O <=> 1,2-Diacyl-sn-glycerol + Choline phosphate (R01312, EC 3.1.4.3). Catalysed by phospholipase C: EHF36_05395, EHF36_05400, EHF36_07550.
* sn-Glycerol 3-phosphate <=> Glycerone phosphate. sn-Glycerol 3-phosphate + NAD+ <=> Glycerone phosphate + NADH + H+ (R00842, EC 1.1.1.94). Catalysed by glycerol-3-phosphate dehydrogenase (NAD(P)+): EHF36_01215.
* 1-Acyl-sn-glycerol 3-phosphate => Phosphatidate. Phosphatidate + CoA <=> 1-Acyl-sn-glycerol 3-phosphate + Acyl-CoA (R02241, EC 2.3.1.51). Catalysed by 1-acyl-sn-glycerol-3-phosphate acyltransferase: EHF36_00910, EHF36_06370.
* sn-Glycerol 3-phosphate <=> Glycerone phosphate. sn-Glycerol 3-phosphate + NADP+ <=> Glycerone phosphate + NADPH + H+ (R00844, EC 1.1.1.94). Catalysed by glycerol-3-phosphate dehydrogenase (NAD(P)+): EHF36_01215.
* sn-Glycerol 3-phosphate => 1-Acyl-sn-glycerol 3-phosphate. Acyl phosphate + sn-Glycerol 3-phosphate <=> 1-Acyl-sn-glycerol 3-phosphate + Orthophosphate (R12241, EC 2.3.1.275). Catalysed by acyl phosphate:glycerol-3-phosphate acyltransferase: plsY (EHF36_09075).
* Phosphatidylethanolamine => Ethanolamine phosphate + 1,2-Diacyl-sn-glycerol. Phosphatidylethanolamine + H2O <=> 1,2-Diacyl-sn-glycerol + Ethanolamine phosphate (R02052, EC 3.1.4.3). Catalysed by phospholipase C: EHF36_05395, EHF36_05400, EHF36_07550.
* CDP-diacylglycerol => Phosphatidylglycerophosphate. CDP-diacylglycerol + sn-Glycerol 3-phosphate <=> CMP + Phosphatidylglycerophosphate (R01801, EC 2.7.8.5). Catalysed by CDP-diacylglycerol---glycerol-3-phosphate 3-phosphatidyltransferase: pgsA (EHF36_11570).
* Phosphatidylglycerophosphate => Phosphatidylglycerol. Phosphatidylglycerophosphate + H2O <=> Phosphatidylglycerol + Orthophosphate (R02029, EC 3.1.3.27). Catalysed by phosphatidylglycerophosphatase A: EHF36_03495.
* Phosphatidylglycerol => 1,2-Diacyl-sn-glycerol + 1,2-Diacyl-sn-glycerol. Phosphatidylglycerol + H2O <=> 1,2-Diacyl-sn-glycerol + sn-Glycerol 3-phosphate (R02027, EC 3.1.4.3). Catalysed by phospholipase C: EHF36_05395, EHF36_05400, EHF36_07550.
* Phosphatidylglycerol => Cardiolipin. 2 Phosphatidylglycerol <=> Cardiolipin + Glycerol (R07390, EC 2.7.8.-). Catalysed by cardiolipin synthase A/B: cls (EHF36_12935).

Modules complete in this genome
* Phosphatidylethanolamine (PE) biosynthesis, PA => PS => PE (M00093)
